Organism: Daucus carota
Source: MapMan bin assignment (PLAZA 5.0)

Genes assigned to this bin (2):
- DCAR_006513
- DCAR_026273

MapMan bin: Protein homeostasis > ubiquitin-proteasome system > 26S proteasome > 19S regulatory particle > non-ATPase components > regulatory component RPN12
Identifier: 19.2.5.2.2.11
Parent bin: Protein homeostasis > ubiquitin-proteasome system > 26S proteasome > 19S regulatory particle > non-ATPase components
